Organism: Leucobacter chromiiresistens. Proteins placed by automatic annotation (unreviewed entries).

Member: coproporphyrin ferrochelatase (EC 4.99.1.9). Genes: cpfC (NS354_08905, A0A147EMK0)
  Fe-coproporphyrin III + 2 H(+) = coproporphyrin III + Fe(2+) [RHEA:49572]

Pathway: protoheme biosynthesis (porphyrin-containing compound metabolism) in Leucobacter chromiiresistens.
